Target: Inha
Organism: Mus musculus (translated from human by orthology)
Evidence: text mining, prediction, high-throughput screens or automatic expansion of pathway diagrams; not curated as such by hand
Identifier: Q04997
Protein name: Inhibin alpha chain

Text-mined or predicted regulation:
Nr5a1 (Steroidogenic factor 1) induces transcription of Inha [ExTRI, TFactS, DoRothEA confidence D; PMID 10628748, 12732619, 12861022, 22734036, 23326390]
Wt1 induces transcription of Inha [ExTRI; PMID 23326390, 8544844, 8701090]
Lef1 (Lymphoid enhancer-binding factor 1) induces transcription of Inha [TFactS, DoRothEA confidence D; PMID 12732619, 12861022]
Tcf7l2 induces transcription of Inha [TFactS, DoRothEA confidence D; PMID 12732619, 12861022]
Dnmt3a (DNA (cytosine-5)-methyltransferase 3A) induces transcription of Inha [ExTRI; PMID 22865368]
Gata6 (Transcription factor GATA-6) induces transcription of Inha [ExTRI; PMID 12533404]
Hif1a (Hypoxia-inducible factor 1-alpha) regulates transcription of Inha [HTRIdb, PAZAR, DoRothEA confidence D; PMID 19828020]
Transcription factors without a cited paper, each regulates transcription of Inha: Ctcf, Egr1, Esr1, Gata3, Hnf4a, Tfap2c [PAZAR, DoRothEA confidence D]; Foxa1 [ENCODE-proximal, PAZAR, DoRothEA confidence D]; Foxa2 [ENCODE-proximal]